Thiamine biosynthesis in Sporosarcina psychrophila DSM 6497

Genome GCF_001590685.1 (Bacilli); 6 of 11 orthologous groups present.

- ThiD, Hydroxymethylpyrimidine/phosphomethylpyrimidine kinase (COG0351; EC 2.7.1.49;EC 2.7.4.7): AZE41_RS01095 (WP_067204574.1, 276 aa), AZE41_RS19795 (WP_067213275.1, 277 aa)
- ThiS, Sulfur carrier protein ThiS (COG2104): AZE41_RS02015 (WP_067205021.1, 68 aa)
- ThiE, Thiamine monophosphate synthase (COG0352; EC 2.5.1.3): AZE41_RS01100 (WP_067204577.1, 219 aa), AZE41_RS02025 (WP_067205027.1, 201 aa)
- ThiI, Adenylyl- and sulfurtransferase ThiI (COG0301; EC 2.8.1.4): AZE41_RS07565 (WP_067207559.1, 400 aa)
- ThiG, Thiazole synthase ThiGH, ThiG subunit (COG2022; EC 2.8.1.10): AZE41_RS02010 (WP_187047759.1, 257 aa)
- ThiN, Thiamine pyrophosphokinase (COG1564; EC 2.7.6.2): AZE41_RS15745 (WP_067211337.1, 217 aa)
Not found in this genome: ThiC (COG0422), ThiH (COG1060), ThiL (COG0611), ThiM (COG2145), ThiR (COG1992)
